Organism: Salvia miltiorrhiza Bunge
Source: RedsageCyc enzyme list, placed on PMN pathways by enzyme name (computationally predicted pathway/genome database)

Steps:
1. a [biotin carboxyl-carrier protein]-L-lysine + biotin + ATP => diphosphate + AMP + a [biotin carboxyl-carrier protein]-N6-biotinyl-L-lysine + H+ (EC 6.3.4.15)
   enzyme: biotin-[acetyl-CoA-carboxylase] ligase, encoded by SMIL_00002721
2. 2 [biotin carboxyl-carrier protein]-N6-biotinyl-L-lysine => a [biotin carboxyl-carrier-protein dimer]-N6-biotinyl-L-lysine (spontaneous)
3. a [biotin carboxyl-carrier-protein dimer]-N6-biotinyl-L-lysine + hydrogen carbonate + ATP => phosphate + a [carboxyl-carrier protein dimer]-N6-carboxybiotinyl-L-lysine + ADP + H+ (EC 6.3.4.14)
   enzyme: biotin carboxylase, encoded by SMIL_00004575, SMIL_00004576, SMIL_00007083
   follows step 4
4. acetyl-CoA + a [carboxyl-carrier protein dimer]-N6-carboxybiotinyl-L-lysine => malonyl-CoA + a [biotin carboxyl-carrier-protein dimer]-N6-biotinyl-L-lysine (EC 2.1.3.15)
   no enzyme is linked to this step in the database

Genes (4): SMIL_00002721, SMIL_00004575, SMIL_00004576, SMIL_00007083

Pathway name: biotin-carboxyl carrier protein assembly

Identifier: PWY0-1264
Synonyms: BCCP assembly; [biotin-carboxyl carrier protein]
Pathway class: Generation of Precursor Metabolites and Energy
Linked pathways: acetyl-CoA -> pyruvate decarboxylation to acetyl CoA; malonyl-CoA -> fatty acid biosynthesis initiation I
Evidence in the reference record: experimental

Summary (from the reference record of this pathway):
General Background Biotin-dependent carboxylases constitute a group of enzymes with many common features in structure and mechanism. These enzymes have been identified in prokaryotic and eukaryotic organisms. Some members of this family include acetyl-CoA carboxylase, propionyl-CoA carboxylase, pyruvate decarboxylase and the Propionibacterium freudenreichii transcarboxylase [PMID 8366018]. These enzymes are involved in various metabolic reactions such as lipogenesis, gluconeogenesis, and amino acid metabolism. Another group of bioin-dependent enzymes are the decarboxylases mediating sodium transport [PMID 2896195] (for an example, see biotin-dependent malonate decarboxylase from Malonomonas rubra). The different biotin-dependent enzymes have different architectures in different organisms. For example, eukaryotic acetyl-CoA carboxylases contain three functional modules in one large polypeptide (biotin carboxylase/biotin-carboxyl-carrier protein/carboxyltransferase), eukaryotic propionyl-CoA-carboxylases and bifunctional acetyl/propionyl-CoA carboxylases of Mycobacteria are composed of a coupled biotin carboxylase/biotin-carboxyl-carrier protein polypeptide and separate carboxyltransferase proteins, while all the subunits of Escherichia coli acetyl-CoA carboxylase exist as single proteins [PMID 8102604, 7909542, 8772169]. About This Pathway The enzyme acetyl-CoA carboxylase is one of the key enzymes in the biosynthesis of fatty acids (see superpathway of fatty acid biosynthesis initiation (E. coli)). The Escherichia coli K-12 enzyme complex is composed of two catalytic units and one carrier protein, encoded by four different genes. The catalytic units are biotin carboxylase (BC), a homodimer encoded by the accC gene, and acetyl-CoA carboxylase (ACCT), an α2β2 tetramer, encoded by the accA and accD genes. The carrier protein is the biotin carboxyl carrier protein (BCCP), a homodimer encoded by the accB gene. The BCCP monomer is biotinylated by the enzyme biotin-[acetyl-CoA-carboxylase] ligase. Following dimerization of the biotinylated monomers, biotin carboxylase (BC) catalyzes the addition of CO2 to the carrier protein dimer, forming a carboxylated-biotinylated [BCCP dimer] (carboxy-BCCP). a carboxylated-biotinylated [BCCP dimer] in turn is the substrate for ACCT, which transfers the carboxy group to acetyl-CoA, resulting in the formation of malonyl-CoA and the regeneration of biotin carboxyl carrier protein (dimer). Both biotinylation and carboxylation of the carrier protein require ATP, while the last step, transfer of the carboxy group to acetyl-CoA, does not [PMID 15749055]. The pathway has been summarized by the EC reaction 6.4.1.2, as follows: ATP + acetyl-CoA + hydrogencarbonate → malonyl-CoA + ADP + phosphate + H+
